Organism: Beta vulgaris
Source: MapMan bin assignment (PLAZA 5.0)

Genes assigned to this bin (1):
- EL10Ac3g07138

MapMan bin: Chromatin organisation > nucleosome remodeling > INO80 chromatin remodeling complex > ATPase component Ino80
Identifier: 12.4.3.1
Parent bin: Chromatin organisation > nucleosome remodeling > INO80 chromatin remodeling complex
